Organism: Quercus lobata
Source: MapMan bin assignment (PLAZA 5.0)

Genes assigned to this bin (1):
- NEF1 (no exine formation 1)

MapMan bin: Cell wall organisation > sporopollenin > exine wall formation > exine patterning factor (NEF1)
Identifier: 21.8.3.2
Parent bin: Cell wall organisation > sporopollenin > exine wall formation
